MapMan bin: Carbohydrate metabolism > oligosaccharide metabolism > galactinol synthase
Species: Manihot esculenta
Database: MapMan bin assignment (MapMan store resource 540)
Identifier: 3.4.1
Parent bin: Carbohydrate metabolism > oligosaccharide metabolism

Genes assigned to this bin (8):
- LOC110602106 (galactinol synthase 2)
- LOC110622907 (galactinol synthase 2)
- LOC110630179 (galactinol synthase 1)
- LOC110620480 (galactinol synthase 2)
- LOC110620837 (galactinol synthase 2)
- LOC110612239 (galactinol synthase 1)
- LOC110614548 (galactinol synthase 1)
- LOC110622494 (galactinol synthase 1)
